One subsystem of AGORA2 Collinsella tanakaei YIT 12063, a genome-scale metabolic model of Collinsella tanakaei YIT 12063, version 2.01: 29 reactions and 21 genes.

1. alkaline phosphatase (Dihydroneopterin), EC 3.1.3.1
   7,8-dihydroneopterin 3-triphosphate(4-) + 3 H2O → Dihydroneopterin + 2 H+ + 3 phosphate  (cytosol)
   Genes: g.27481.CDS.1611 or g.27481.CDS.452
   MetaNetX MNXR603

2. dihydroneopterin aldolase, EC 4.1.2.25
   Dihydroneopterin → 2-Amino-4-hydroxy-6-hydroxymethyl-7,8-dihydropteridine + glycolaldehyde  (cytosol)
   Genes: 742742.3.54_7.peg
   MetaNetX MNXR1567

3. dihydropteroate synthase, EC 2.5.1.15
   2-Amino-4-hydroxy-6-hydroxymethyl-7,8-dihydropteridine + 4-Aminobenzoate → Dihydropteroate + H2O  (cytosol)
   Genes: g.27481.CDS.1308
   MetaNetX MNXR1587

4. dihydrofolate synthase, EC 6.3.2.12
   ATP + Dihydropteroate + L-glutamate → ADP + 7,8-Dihydrofolate + H+ + phosphate  (cytosol)
   Genes: 742742.3.520_11_19.peg
   MetaNetX MNXR32670

5. dihydrofolate reductase, EC 1.5.1.3
   7,8-Dihydrofolate + NADP+ ⇌ Folate + NADPH  (cytosol)
   Genes: g.27481.CDS.325
   MetaNetX MNXR2269

6. Dihydrofolate Reductase, EC 1.5.1.3
   7,8-Dihydrofolate + H+ + NADPH ⇌ NADP+ + 5,6,7,8-Tetrahydrofolate  (cytosol)
   Genes: 742742.3.480_12.peg
   Rhea 15012; KEGG R00939; MetaNetX MNXR97401

7. Folylpolyglutamate Synthetase, EC 6.3.2.17
   ATP + 4 L-glutamate + 5,6,7,8-Tetrahydrofolate → pentaglutamyl folate (THF) + ADP + 3 H2O + H+ + phosphate  (cytosol)
   Genes: 742742.3.peg.520

8. TetrahydrofolateL-glutamate gamma-ligase (ADP-forming), EC 6.3.2.17
   ATP + L-glutamate + 5,6,7,8-Tetrahydrofolate → ADP + H+ + phosphate + Tetrahydrofolyl-[Glu](2)  (cytosol)
   Genes: 742742.3.520_11_19.peg
   MetaNetX MNXR82872

9. Formate-Tetrahydrofolate Ligase, EC 6.3.2.17
   ATP + Formate + 5,6,7,8-Tetrahydrofolate → 10-Formyltetrahydrofolate + ADP + phosphate  (cytosol)
   Genes: g.27481.CDS.1384
   MetaNetX MNXR2319

10. Folylpolyglutamate Synthetase (10Fthf), EC 6.3.2.17
   10-Formyltetrahydrofolate + ATP + 4 L-glutamate → 10-formyltetrahydrofolate-[Glu](5) + ADP + 3 H2O + H+ + phosphate  (cytosol)
   Genes: g.27481.CDS.480 and g.27481.CDS.480
   MetaNetX MNXR81305

11. Methenyltetrahydrofolate Cyclohydrolase, EC 3.5.4.9
   H2O + 5,10-Methenyltetrahydrofolate ⇌ 10-Formyltetrahydrofolate + H+  (cytosol)
   Genes: g.27481.CDS.1384 or (g.27481.CDS.1635 and g.27481.CDS.1635)
   Rhea 23703; KEGG R01655; MetaNetX MNXR101748

12. Glutamate formiminotransferase (EC 2.1.2.5) @ Glutamate formyltransferase
   5-Formiminotetrahydrofolate + L-glutamate ⇌ N-Formimidoyl-L-glutamate + H+ + 5,6,7,8-Tetrahydrofolate  (cytosol)
   Genes: g.27481.CDS.884
   MetaNetX MNXR32839

13. Glycine Cleavage System, EC 2.1.2.10
   Glycine + NAD+ + 5,6,7,8-Tetrahydrofolate → CO2 + 5,10-Methylenetetrahydrofolate + NADH + Ammonium  (cytosol)
   Genes: g.27481.CDS.1919
   MetaNetX MNXR83036

14. methylenetetrahydrofolate reductase NADPH2, EC 1.5.1.20
   5-Methyltetrahydrofolate + NADP+ ⇌ 2 H+ + 5,10-Methylenetetrahydrofolate + NADPH  (cytosol)
   Genes: g.27481.CDS.1571
   MetaNetX MNXR3645

15. Methylenetetrahydrofolate Dehydrogenase (NADP), EC 1.5.1.5
   5,10-Methylenetetrahydrofolate + NADP+ ⇌ 5,10-Methenyltetrahydrofolate + NADPH  (cytosol)
   Genes: g.27481.CDS.1635 and g.27481.CDS.1635
   Rhea 22815; KEGG R01220; MetaNetX MNXR101749

16. aminomethyltransferase
   5-formyltetrahydrofolate(2-) + H+ ⇌ H2O + 5,10-Methenyltetrahydrofolate  (cytosol)
   Genes: g.27481.CDS.1919
   MetaNetX MNXR2272

17. 2-amino-4-hydroxy-6-hydroxymethyldihydropteridine diphosphokinase, EC 2.7.6.3
   2-Amino-4-hydroxy-6-hydroxymethyl-7,8-dihydropteridine + ATP → 2-Amino-4-hydroxy-6-hydroxymethyl-7,8-dihydropteridine diphosphate + AMP + H+  (cytosol)
   Genes: 742742.3.1008.peg
   MetaNetX MNXR55638

18. dihydropteroate synthase, EC 2.5.1.15
   2-Amino-4-hydroxy-6-hydroxymethyl-7,8-dihydropteridine diphosphate + 4-Aminobenzoate → Dihydropteroate + Diphosphate  (cytosol)
   Genes: 742742.3.1008.peg
   MetaNetX MNXR69004

19. dihydroneopterin aldolase, EC 4.1.2.25
   Dihydroneopterin → 6-hydroxymethyl dihydropterin + glycolaldehyde  (cytosol)
   Genes: 742742.3.peg.54

20. 6-hydroxymethyl-dihydropterin pyrophosphokinase, EC 2.7.6.3
   6-hydroxymethyl dihydropterin + ATP → 6-hydroxymethyl-dihydropterin pyrophosphate + AMP + H+  (cytosol)
   Genes: 742742.3.peg.1008

21. dihydropteroate synthase, EC 2.5.1.15
   4-Aminobenzoate + 6-hydroxymethyl-dihydropterin pyrophosphate → Dihydropteroate + Diphosphate  (cytosol)
   Genes: 742742.3.peg.1008

22. Meso-diaminopimelate D-dehydrogenase, EC 1.4.1.16
   meso-2,6-Diaminoheptanedioate + H2O + NADP+ ⇌ H+ + L-2-Amino-6-oxopimelate + NADPH + Ammonium  (cytosol)
   Genes: 742742.3.171.peg
   MetaNetX MNXR93769

23. Dihydroneopterin triphosphate pyrophosphatase, EC 3.6.1.-
   7,8-dihydroneopterin 3-triphosphate(4-) + H2O → Dihydroneopterin monophosphate + H+ + Diphosphate  (cytosol)
   MetaNetX MNXR1717

24. Dihydroneopterin monophosphate dephosphorylase, EC 3.6.1.-
   Dihydroneopterin monophosphate + H2O → Dihydroneopterin + phosphate  (cytosol)
   MetaNetX MNXR1716

25. 5-Formethyltetrahydrofolate Cyclo-Ligase, EC 6.3.3.2
   5-formyltetrahydrofolate(2-) + ATP → ADP + 5,10-Methenyltetrahydrofolate + phosphate  (cytosol)
   Genes: g.27481.CDS.410
   Rhea 10491; KEGG R02301; MetaNetX MNXR99668

26. GTP 7, 8-8, 9-Dihydrolase, EC 3.5.4.16
   GTP + H2O → Formamidopyrimidine nucleoside triphosphate  (cytosol)
   Genes: g.27481.CDS.309 or g.27481.CDS.267
   MetaNetX MNXR2834

27. Formamidopyrimidine Nucleoside Triphosphate 7, 8-8, 9-Dihydrolase, EC 3.5.4.16
   Formamidopyrimidine nucleoside triphosphate + H2O → 2,5-Diaminopyrimidine nucleoside triphosphate + Formate + H+  (cytosol)
   Genes: g.27481.CDS.309 or g.27481.CDS.267
   MetaNetX MNXR85297

28. GTP 7, 8-8, 9-Dihydrolase, EC 3.5.4.16
   2,5-Diaminopyrimidine nucleoside triphosphate → 2,5-Diamino-6-(5-triphosphoryl-3,4-trihydroxy-2-oxopentyl)- amino-4-oxopyrimidine  (cytosol)
   Genes: g.27481.CDS.309 or g.27481.CDS.267
   MetaNetX MNXR74388

29. 2-Amino-4-Hydroxy-6- (Erythro-1, 2, 3-Trihydroxypropyl) Dihydropteridine Triphosphate 7, 8-8, 9-Dihydrolase, EC 3.5.4.16
   7,8-dihydroneopterin 3-triphosphate(4-) + H2O → 2,5-Diamino-6-(5-triphosphoryl-3,4-trihydroxy-2-oxopentyl)- amino-4-oxopyrimidine  (cytosol)
   Genes: g.27481.CDS.309 or g.27481.CDS.267
   MetaNetX MNXR74304

Subsystem: Folate metabolism